Glycolate biosynthesis in Janthinobacterium psychrotolerans

Class: Organic acid metabolism. Proteins placed by automatic annotation (unreviewed entries).

Sub-pathway: glycolate from 2-phosphoglycolate
Step 1 of 1: phosphoglycolate phosphatase (EC 3.1.3.18). Genes: ASR47_10348 (A0A1A7C9U2)
  2-phosphoglycolate + H2O = glycolate + phosphate [RHEA:14369]
